Lipid metabolism > fatty acid metabolism > fatty acid degradation > peroxisomal long-chain acyl-CoA synthetase (LACS6/7)
Manihot esculenta, MapMan bin assignment (MapMan store resource 540)

Identifier: 5.1.9.1
Parent bin: Lipid metabolism > fatty acid metabolism > fatty acid degradation

Genes assigned to this bin (3):
- LOC110622862 (long chain acyl-CoA synthetase 7, peroxisomal)
- LOC110611464 (long chain acyl-CoA synthetase 6, peroxisomal)
- LOC110602582 (long chain acyl-CoA synthetase 6, peroxisomal)
